L-histidine biosynthesis in Corynebacterium argentoratense DSM 44202

Class: Amino-acid biosynthesis. Proteins placed by automatic annotation (unreviewed entries).

Sub-pathway: L-histidine from 5-phospho-alpha-D-ribose 1-diphosphate
Step 1 of 9: ATP phosphoribosyltransferase (EC 2.4.2.17). Genes: hisG (CARG_04845, U3GXA1)
  1-(5-phospho-beta-D-ribosyl)-ATP + diphosphate = 5-phospho-alpha-D-ribose 1-diphosphate + ATP [RHEA:18473]
Step 2 of 9: phosphoribosyl-ATP diphosphatase (EC 3.6.1.31). Genes: hisE (CARG_04850, U3GUU3)
  1-(5-phospho-beta-D-ribosyl)-ATP + H2O = 1-(5-phospho-beta-D-ribosyl)-5'-AMP + diphosphate + H(+) [RHEA:22828]
Step 3 of 9: phosphoribosyl-AMP cyclohydrolase (EC 3.5.4.19); phosphoribosyl-ATP diphosphatase (EC 3.6.1.31). Genes: hisI (CARG_06235, U3GYL6)
  1-(5-phospho-beta-D-ribosyl)-5'-AMP + H2O = 1-(5-phospho-beta-D-ribosyl)-5-[(5-phospho-beta-D-ribosylamino)methylideneamino]imidazole-4-carboxamide [RHEA:20049]
  1-(5-phospho-beta-D-ribosyl)-ATP + H2O = 1-(5-phospho-beta-D-ribosyl)-5'-AMP + diphosphate + H(+) [RHEA:22828]
Step 4 of 9: 1-(5-phosphoribosyl)-5-[(5-phosphoribosylamino)methylideneamino]imidazole-4-carboxamide isomerase (EC 5.3.1.16). Genes: hisA (CARG_06245, U3GXS3)
  1-(5-phospho-beta-D-ribosyl)-5-[(5-phospho-beta-D-ribosylamino)methylideneamino]imidazole-4-carboxamide = 5-[(5-phospho-1-deoxy-D-ribulos-1-ylimino)methylamino]-1-(5-phospho-beta-D-ribosyl)imidazole-4-carboxamide [RHEA:15469]
Step 5 of 9: imidazole glycerol-phosphate synthase (EC 4.3.2.10). Genes: hisF (CARG_06240, U3GZL2)
  5-[(5-phospho-1-deoxy-D-ribulos-1-ylimino)methylamino]-1-(5-phospho-beta-D-ribosyl)imidazole-4-carboxamide + L-glutamine = D-erythro-1-(imidazol-4-yl)glycerol 3-phosphate + 5-amino-1-(5-phospho-beta-D-ribosyl)imidazole-4-carboxamide + L-glutamate + H(+) [RHEA:24793]
Step 5 of 9: imidazole glycerol-phosphate synthase (EC 4.3.2.10); glutaminase (EC 3.5.1.2). Genes: hisH (CARG_06250, U3GVL5)
  5-[(5-phospho-1-deoxy-D-ribulos-1-ylimino)methylamino]-1-(5-phospho-beta-D-ribosyl)imidazole-4-carboxamide + L-glutamine = D-erythro-1-(imidazol-4-yl)glycerol 3-phosphate + 5-amino-1-(5-phospho-beta-D-ribosyl)imidazole-4-carboxamide + L-glutamate + H(+) [RHEA:24793]
  L-glutamine + H2O = L-glutamate + NH4(+) [RHEA:15889]
Step 6 of 9: imidazoleglycerol-phosphate dehydratase (EC 4.2.1.19). Genes: hisB (CARG_06260, U3GYL9)
  D-erythro-1-(imidazol-4-yl)glycerol 3-phosphate = 3-(imidazol-4-yl)-2-oxopropyl phosphate + H2O [RHEA:11040]
Step 7 of 9: histidinol-phosphate transaminase (EC 2.6.1.9). Genes: hisC (CARG_06265, U3GZL4)
  L-histidinol phosphate + 2-oxoglutarate = 3-(imidazol-4-yl)-2-oxopropyl phosphate + L-glutamate [RHEA:23744]
Step 9 of 9: histidinol dehydrogenase (EC 1.1.1.23). Genes: hisD (CARG_06270, U3GXS8)
  L-histidinol + 2 NAD(+) + H2O = L-histidine + 2 NADH + 3 H(+) [RHEA:20641]
